Xylene degradation - Pseudomonas protegens Pf-5
KEGG pathway pfl00622
Organism: Pseudomonas protegens Pf-5 (Prokaryotes > Bacteria > other Gammaproteobacteria > Pseudomonas)
Projected from a reference pathway through KEGG orthologs, so not all of it need apply to this organism.
Class: Metabolism > Xenobiotics biodegradation and metabolism

Benzoate degradation, benzoate => catechol / methylbenzoate => methylcatechol (module M00551, complete in this genome)
(1) Benzoate => (1R,6S)-1,6-Dihydroxycyclohexa-2,4-diene-1-carboxylate. Benzoate + NADH + H+ + Oxygen <=> (1R,6S)-1,6-Dihydroxycyclohexa-2,4-diene-1-carboxylate + NAD+ (R05621, EC 1.14.12.10). Catalysed by benzoate/toluate 1,2-dioxygenase subunit alpha: xylX (PFL_3858); benzoate/toluate 1,2-dioxygenase subunit beta: xylY (PFL_3857); benzoate/toluate 1,2-dioxygenase reductase component: xylZ (PFL_3856).
(2) (1R,6S)-1,6-Dihydroxycyclohexa-2,4-diene-1-carboxylate => Catechol. (1R,6S)-1,6-Dihydroxycyclohexa-2,4-diene-1-carboxylate + NAD+ <=> Catechol + NADH + CO2 + H+ (R00813, EC 1.3.1.25). Catalysed by dihydroxycyclohexadiene carboxylate dehydrogenase: xylL (PFL_3855).
(3) New starting compound: Toluate => cis-1,2-Dihydroxy-4-methylcyclohexa-3,5-diene-1-carboxylate. Toluate + Oxygen + NADH + H+ <=> cis-1,2-Dihydroxy-4-methylcyclohexa-3,5-diene-1-carboxylate + NAD+ (R05290, EC 1.14.12.-). Catalysed by benzoate/toluate 1,2-dioxygenase subunit alpha: xylX; benzoate/toluate 1,2-dioxygenase subunit beta: xylY; benzoate/toluate 1,2-dioxygenase reductase component: xylZ.
(4) cis-1,2-Dihydroxy-4-methylcyclohexa-3,5-diene-1-carboxylate => 4-Methylcatechol. cis-1,2-Dihydroxy-4-methylcyclohexa-3,5-diene-1-carboxylate + NAD+ <=> 4-Methylcatechol + CO2 + NADH + H+ (R05292, EC 1.3.1.67). Catalysed by dihydroxycyclohexadiene carboxylate dehydrogenase: xylL.
(5) New starting compound: o-Toluate => 1,2-Dihydroxy-6-methylcyclohexa-3,5-dienecarboxylate. o-Toluate + Oxygen + NADH + H+ <=> 1,2-Dihydroxy-6-methylcyclohexa-3,5-dienecarboxylate + NAD+ (R05428, EC 1.14.12.-). Catalysed by benzoate/toluate 1,2-dioxygenase subunit alpha: xylX; benzoate/toluate 1,2-dioxygenase subunit beta: xylY; benzoate/toluate 1,2-dioxygenase reductase component: xylZ.
(6) 1,2-Dihydroxy-6-methylcyclohexa-3,5-dienecarboxylate => 2,3-Dihydroxytoluene. 1,2-Dihydroxy-6-methylcyclohexa-3,5-dienecarboxylate + NAD+ <=> 2,3-Dihydroxytoluene + NADH + CO2 + H+ (R05314, EC 1.3.1.68). Catalysed by dihydroxycyclohexadiene carboxylate dehydrogenase: xylL.
(7) New starting compound: m-Methylbenzoate => 1,6-Dihydroxy-5-methylcyclohexa-2,4-dienecarboxylate. m-Methylbenzoate + NADH + Oxygen + H+ <=> 1,6-Dihydroxy-5-methylcyclohexa-2,4-dienecarboxylate + NAD+ (R05665, EC 1.14.12.-). Catalysed by benzoate/toluate 1,2-dioxygenase subunit alpha: xylX; benzoate/toluate 1,2-dioxygenase subunit beta: xylY; benzoate/toluate 1,2-dioxygenase reductase component: xylZ.
(8) 1,6-Dihydroxy-5-methylcyclohexa-2,4-dienecarboxylate => 2,3-Dihydroxytoluene. 1,6-Dihydroxy-5-methylcyclohexa-2,4-dienecarboxylate + NAD+ <=> 2,3-Dihydroxytoluene + CO2 + NADH + H+ (R05309, EC 1.3.1.-). Catalysed by dihydroxycyclohexadiene carboxylate dehydrogenase: xylL.

Further reactions
- 2-Hydroxy-5-methyl-cis,cis-muconate <=> 2-Oxo-5-methyl-cis-muconate (R05389, EC 5.3.2.6). Catalysed by 4-oxalocrotonate tautomerase: dmpI (PFL_2653).
- Toluate => cis-1,2-Dihydroxy-4-methylcyclohexa-3,5-diene-1-carboxylate. Toluate + Oxygen + NADPH + H+ <=> cis-1,2-Dihydroxy-4-methylcyclohexa-3,5-diene-1-carboxylate + NADP+ (R05291, EC 1.14.12.-). Catalysed by benzoate/toluate 1,2-dioxygenase subunit alpha: xylX; benzoate/toluate 1,2-dioxygenase subunit beta: xylY; benzoate/toluate 1,2-dioxygenase reductase component: xylZ.
- cis-1,2-Dihydroxy-4-methylcyclohexa-3,5-diene-1-carboxylate => 4-Methylcatechol. cis-1,2-Dihydroxy-4-methylcyclohexa-3,5-diene-1-carboxylate + NADP+ <=> 4-Methylcatechol + CO2 + NADPH + H+ (R05293, EC 1.3.1.67). Catalysed by dihydroxycyclohexadiene carboxylate dehydrogenase: xylL.

Modules complete in this genome
- Benzoate degradation, benzoate => catechol / methylbenzoate => methylcatechol (M00551)
